NAD metabolism in Lactobacillus salivarius HO66 ATCC 11741
Subsystem of AGORA2 Lactobacillus salivarius HO66 ATCC 11741, a genome-scale metabolic model of Lactobacillus salivarius HO66 ATCC 11741, version 2.01. It holds 6 reactions and 5 genes.
Reactions are grouped by the subsystem they have in other AGORA2 strains.

1. NAD Kinase (NADK), EC 2.7.1.23
   ATP + NAD+ -> ADP + H+ + NADP+  (cytoplasm)
   Genes: 525364.3.peg.1808

2. NAD kinase (dTTP) (NADK2), EC 2.7.1.23
   dTTP + NAD+ -> dTDP + H+ + NADP+  (cytoplasm)
   Genes: 525364.3.peg.1808

3. nicotinamidase (NNAM), EC 3.5.1.19
   H2O + Nicotinamide -> Nicotinate + Ammonium  (cytoplasm)
   Genes: 525364.3.peg.1537

4. NAPRTase (NAPRT), EC 2.4.2.11
   H+ + Nicotinate + 5-Phospho-alpha-D-ribose 1-diphosphate -> Nicotinate D-ribonucleotide + Diphosphate  (cytoplasm)
   Genes: 525364.3.peg.1196

5. Nicotinate-Nucleotide Adenylyltransferase (NNATr), EC 2.7.7.1, 2.7.7.18
   ATP + H+ + Nicotinate D-ribonucleotide -> Deamino-NAD+ + Diphosphate  (cytoplasm)
   Genes: 525364.3.544.peg

6. NAD synthase (nh3) (NADS1), EC 6.3.1.5, 6.3.5.1
   ATP + Deamino-NAD+ + Ammonium -> AMP + H+ + NAD+ + Diphosphate  (cytoplasm)
   Genes: 525364.3.1195.peg